# CADM4
Organism: Pan troglodytes

Receptors in cell-cell communication lists:
- CADM1: listed by ConnectomeDB2025; inferred from the human pair; PMID 30131958
- CADM2: listed by ConnectomeDB2025; inferred from the human pair; PMID 30131958
- CADM3: listed by ConnectomeDB2025; inferred from the human pair; PMID 30131958
- CADM4: listed by ConnectomeDB2025; inferred from the human pair; PMID 30131958